# C4b
Organism: Mus musculus (translated from human by orthology)
Identifier: P01029
Protein name: Complement C4-B

Regulation collected from pathway and interaction resources:
1. Masp2 (Mannan-binding lectin serine protease 2) activates C4b [HINT, InnateDB, SIGNOR, Wang; PMID 22071314, 22949645, 27599733, 34290717, 36100602, 11527969, 17204478]
2. C1s1 activates C4b [InnateDB, Wang; PMID 22949645, 9422791]
3. C1s2 (Complement C1s-1 subcomponent) activates C4b [InnateDB, Wang; PMID 22949645, 9422791]
4. Masp1 (Mannan-binding lectin serine protease 1) activates C4b [HPRD, SIGNOR, Wang; PMID 10946292, 9087411]
5. C4bpa (C4b-binding protein) inhibits C4b [HPRD, Wang; PMID 10383431]
6. Signalling regulators without a cited paper, each activates C4b: C1qa [KEGG, Wang]; C1qc [Wang]
7. Sp1 induces transcription of C4b [ExTRI, NTNU.Curated, TFactS, TRRUST, DoRothEA confidence D; PMID 24056275, 9574539]
8. Binding partners, no direction known: Apc [SPIKE; PMID 20936779]; C2 [BioGRID, HINT, HPRD, InnateDB, Wang; PMID 10946278, 11341920]; C4b [HINT, Wang; PMID 22071314, 22811680, 32769120, 34290717]; Cst3 [HPRD, SPIKE; PMID 2304899, 16713569]